Chorismate biosynthesis in Snuella sedimenti

Class: Metabolic intermediate biosynthesis. Proteins placed by automatic annotation (unreviewed entries).

Sub-pathway: chorismate from D-erythrose 4-phosphate and phosphoenolpyruvate
Step 3 of 7: 3-dehydroquinate dehydratase (EC 4.2.1.10). Genes: aroQ (JF259_13940, A0A8J7IQD9)
  3-dehydroquinate = 3-dehydroshikimate + H2O [RHEA:21096]
Step 5 of 7: shikimate kinase (EC 2.7.1.71). Genes: aroK (JF259_12120, A0A8J7IG77)
  shikimate + ATP = 3-phosphoshikimate + ADP + H(+) [RHEA:13121]
Step 6 of 7: 3-phosphoshikimate 1-carboxyvinyltransferase (EC 2.5.1.19). Genes: aroA (JF259_00595, A0A8J7IEI9)
  3-phosphoshikimate + phosphoenolpyruvate = 5-O-(1-carboxyvinyl)-3-phosphoshikimate + phosphate [RHEA:21256]
Step 7 of 7: chorismate synthase (EC 4.2.3.5). Genes: aroC (JF259_10630, A0A8J7J2H4)
  5-O-(1-carboxyvinyl)-3-phosphoshikimate = chorismate + phosphate [RHEA:21020]
